# Cellular respiration > oxidative phosphorylation > cytochrome c oxidase complex > core components > component COX6a

Organism: Eragrostis curvula
Source: MapMan bin assignment (PLAZA 5.0)

Genes assigned to this bin (2):
- EJB05_00075
- EJB05_04268

Identifier: 2.4.5.1.6
Parent bin: Cellular respiration > oxidative phosphorylation > cytochrome c oxidase complex > core components
